Pathway: Pentose and glucuronate interconversions - Megalopta genalis
KEGG pathway mgen00040
Organism: Megalopta genalis (Eukaryotes > Animals > Insects > Hymenoptera)
The steps and any description are KEGG's general ones. This genome's genes are matched to them by orthology.
Class: Metabolism > Carbohydrate metabolism

## Glucuronate pathway (uronate pathway) (module M00014, complete in this genome)
Step 1: UDP-glucose <=> UDP-glucuronate. UDP-glucose + H2O + 2 NAD+ <=> UDP-glucuronate + 2 NADH + 2 H+ (R00286, EC 1.1.1.22). Catalysed by UDPglucose 6-dehydrogenase: sgl (117221885).
Step 2: UDP-glucuronate <=> beta-D-Glucuronoside. UDP-glucuronate + ROH <=> UDP + beta-D-Glucuronoside (R01383, EC 2.4.1.17). Catalysed by glucuronosyltransferase: 117220614, 117225341, 117225342, 117227638, 117228807, 117229114.
Step 3: beta-D-Glucuronoside => D-Glucuronate. H2O + beta-D-Glucuronoside <=> D-Glucuronate + Alcohol (R01478, EC 3.2.1.31). Catalysed by beta-glucuronidase: 117222677.
Step 4: D-Glucuronate <=> L-Gulonate. L-Gulonate + NADP+ <=> D-Glucuronate + NADPH + H+ (R01481, EC 1.1.1.2). Catalysed by alcohol dehydrogenase (NADP+): 117221380, 117226642.
Step 5: L-Gulonate <=> 3-Dehydro-L-gulonate. L-Gulonate + NAD+ <=> 3-Dehydro-L-gulonate + NADH + H+ (R02640, EC 1.1.1.45). Catalysed by L-gulonate 3-dehydrogenase: Had1 (117225661).
Step 6: 3-Dehydro-L-gulonate <=> L-Xylulose. 3-Dehydro-L-gulonate <=> L-Xylulose + CO2 (R01905, EC 4.1.1.34). Catalysed by dehydro-L-gulonate decarboxylase: 117221309.
Step 7: L-Xylulose <=> Xylitol. Xylitol + NADP+ <=> L-Xylulose + NADPH + H+ (R01904, EC 1.1.1.10). Catalysed by L-xylulose reductase: 117217731.
Step 8: Xylitol <=> D-Xylulose. Xylitol + NAD+ <=> D-Xylulose + NADH + H+ (R01896, EC 1.1.1.14). Catalysed by L-iditol 2-dehydrogenase: 117230104.
Step 9: D-Xylulose <=> D-Xylulose 5-phosphate. ATP + D-Xylulose <=> ADP + D-Xylulose 5-phosphate (R01639, EC 2.7.1.17). Catalysed by xylulokinase: 117219888.

## Further reactions
  D-Glucose 1-phosphate => UDP-glucose. UTP + D-Glucose 1-phosphate <=> Diphosphate + UDP-glucose (R00289, EC 2.7.7.9). Catalysed by UTP--glucose-1-phosphate uridylyltransferase: UGP (117221086).
  Xylitol <=> D-Xylose. Xylitol + NADP+ <=> D-Xylose + NADPH + H+ (R01431, EC 1.1.1.21). Catalysed by aldehyde reductase: 117219697, 117219698, 117222803.
  D-Xylose => D-Xylonolactone. D-Xylose + NADP+ <=> D-Xylonolactone + NADPH + H+ (R01430, EC 1.1.1.179). Catalysed by dihydrodiol dehydrogenase / D-xylose 1-dehydrogenase (NADP): 117218725.
  D-Ribulose 5-phosphate <=> D-Xylulose 5-phosphate (R01529, EC 5.1.3.1). Catalysed by ribulose-phosphate 3-epimerase: Rpe (117225200).
  D-Ribulose <=> D-Ribulose 5-phosphate. ATP + D-Ribulose <=> ADP + D-Ribulose 5-phosphate (R01526, EC 2.7.1.47). Catalysed by D-ribulokinase: 117221335.
  L-Arabitol <=> L-Arabinose. L-Arabitol + NAD+ <=> L-Arabinose + NADH + H+ (R01758, EC 1.1.1.21). Catalysed by aldehyde reductase: 117219697, 117219698, 117222803.
  L-Arabitol <=> L-Arabinose. L-Arabitol + NADP+ <=> L-Arabinose + NADPH + H+ (R01759, EC 1.1.1.21). Catalysed by aldehyde reductase: 117219697, 117219698, 117222803.

## Modules complete in this genome
  Glucuronate pathway (uronate pathway) (M00014)
